L-cysteine biosynthesis in Tepidicaulis marinus

Class: Amino-acid biosynthesis. Proteins placed by automatic annotation (unreviewed entries).

Sub-pathway: L-cysteine from L-serine
Step 1 of 2: serine O-acetyltransferase (EC 2.3.1.30). Genes: M2A_2570 (A0A081BDF3)
  L-serine + acetyl-CoA = O-acetyl-L-serine + CoA [RHEA:24560]
